Organism: Vibrio aerogenes CECT 7868. Proteins placed by automatic annotation (unreviewed entries).

Member: pyruvate, water dikinase (EC 2.7.9.2). Genes: ppsA_3 (VA7868_03323, A0A1M5ZX13)
  pyruvate + ATP + H2O = phosphoenolpyruvate + AMP + phosphate + 2 H(+) [RHEA:11364]
Member: glucose-6-phosphate isomerase (EC 5.3.1.9). Genes: pgi (VA7868_02517, A0A1M5ZB62)
  alpha-D-glucose 6-phosphate = beta-D-fructose 6-phosphate [RHEA:11816]
Member: triose-phosphate isomerase (EC 5.3.1.1). Genes: tpiA (VA7868_00054, A0A1M5UBD2)
  D-glyceraldehyde 3-phosphate = dihydroxyacetone phosphate [RHEA:18585]
Member: phosphoenolpyruvate carboxykinase (ATP) (EC 4.1.1.49). Genes: pckA (VA7868_01999, A0A1M5YUU1)
  oxaloacetate + ATP = phosphoenolpyruvate + ADP + CO2 [RHEA:18617]

Pathway: gluconeogenesis (carbohydrate biosynthesis) in Vibrio aerogenes CECT 7868.
